A KEGG organism pathway
Organism: Parolsenella catena (Prokaryotes > Bacteria > Actinomycetota > Parolsenella)
The steps and any description are KEGG's general ones. This genome's genes are matched to them by orthology.

## Reaction sequence 1
1. 3-Phospho-D-glycerate => 3-Phosphonooxypyruvate. 3-Phospho-D-glycerate + NAD+ <=> 3-Phosphonooxypyruvate + NADH + H+ (R01513, EC 1.1.1.95). Catalysed by D-3-phosphoglycerate dehydrogenase / 2-oxoglutarate reductase: serA (Pcatena_09980).
2. 3-Phosphonooxypyruvate => O-Phospho-L-serine. O-Phospho-L-serine + 2-Oxoglutarate <=> 3-Phosphonooxypyruvate + L-Glutamate (R04173, EC 2.6.1.52). Catalysed by phosphoserine aminotransferase: serC (Pcatena_09970).
3. O-Phospho-L-serine => L-Serine. O-Phospho-L-serine + H2O <=> L-Serine + Orthophosphate (R00582, EC 3.1.3.3). Catalysed by phosphoserine phosphatase: Pcatena_05720.

## Reaction sequence 2 (genes listed for only part of it)
1. D-Ribulose 5-phosphate + Formaldehyde => D-arabino-Hex-3-ulose 6-phosphate. Reaction R05338. No gene is listed for this step.
2. D-arabino-Hex-3-ulose 6-phosphate => D-Fructose 6-phosphate. Reaction R05339. No gene is listed for this step.
3. D-Fructose 6-phosphate => D-Fructose 1,6-bisphosphate. ATP + D-Fructose 6-phosphate <=> ADP + D-Fructose 1,6-bisphosphate (R00756, EC 2.7.1.11). Catalysed by ATP-dependent phosphofructokinase / diphosphate-dependent phosphofructokinase: pfkA_1 (Pcatena_02030), pfkA_2 (Pcatena_03820).
4. D-Fructose 1,6-bisphosphate <=> D-Glyceraldehyde 3-phosphate. D-Fructose 1,6-bisphosphate <=> Glycerone phosphate + D-Glyceraldehyde 3-phosphate (R01068, EC 4.1.2.13). Catalysed by fructose-bisphosphate aldolase, class II: fba_1 (Pcatena_02040), fba_2 (Pcatena_10340).

## Further reactions
  2-Phospho-D-glycerate <=> Phosphoenolpyruvate. 2-Phospho-D-glycerate <=> Phosphoenolpyruvate + H2O (R00658, EC 4.2.1.11). Catalysed by enolase 1/2/3: eno (Pcatena_04950).
  Phosphoenolpyruvate => Oxaloacetate. Orthophosphate + Oxaloacetate <=> H2O + Phosphoenolpyruvate + CO2 (R00345, EC 4.1.1.31). Catalysed by phosphoenolpyruvate carboxylase: ppc (Pcatena_10600).
  Acetate <=> Acetyl phosphate. ATP + Acetate <=> ADP + Acetyl phosphate (R00315, EC 2.7.2.1). Catalysed by acetate kinase: ackA (Pcatena_06910).
  Acetyl phosphate <=> Acetyl-CoA. Acetyl-CoA + Orthophosphate <=> CoA + Acetyl phosphate (R00230, EC 2.3.1.8). Catalysed by phosphate acetyltransferase: eutD (Pcatena_07000).
  D-Fructose 1,6-bisphosphate => D-Fructose 6-phosphate. D-Fructose 1,6-bisphosphate + H2O <=> D-Fructose 6-phosphate + Orthophosphate (R00762, EC 3.1.3.11). Catalysed by fructose-1,6-bisphosphatase III: fbp_2 (Pcatena_07050).
  2-Phospho-D-glycerate <=> 3-Phospho-D-glycerate (R01518, EC 5.4.2.11, 5.4.2.12). Catalysed by 2,3-bisphosphoglycerate-dependent phosphoglycerate mutase: gpmA_1 (Pcatena_03480); 2,3-bisphosphoglycerate-independent phosphoglycerate mutase: gpmI (Pcatena_04100).

Name of this pathway: Methane metabolism - Parolsenella catena
KEGG pathway pcat00680
Class: Metabolism > Energy metabolism

Methane is metabolized principally by methanotrophs and methanogens in the global carbon cycle. Methanotrophs consume methane as the only source of carbon, while methanogens produce methane as a metabolic byproduct. Methylotrophs, which are microorganisms that can obtain energy for growth by oxidizing one-carbon compounds, such as methanol and methane, are situated between methanotrophs and methanogens. Methanogens can obtain energy for growth by converting a limited number of substrates to methane under anaerobic conditions. Three types of methanogenic pathways are known: CO2 to methane, methanol to methane, and acetate to methane. Methanogens use 2-mercaptoethanesulfonate (CoM; coenzyme M) as the terminal methyl carrier in methanogenesis and have four enzymes for CoM biosynthesis. Coenzyme B-Coenzyme M heterodisulfide reductase (Hdr), requiring for the final reaction steps of methanogenic pathway, is divided into two types: cytoplasmic HdrABC in most methanogens and membrane-bound HdrED in Methanosarcina species. In methanotrophs and methyltrophs methane is oxidized to form formaldehyde, which is at the diverging point for further oxidation to CO2 for energy source and assimilation for biosynthesis. There are three pathways that convert formaldehyde to C2 or C3 compounds: serine pathway, ribulose monophosphate pathway, and xylulose monophosphate pathway. The first two pathways are found in prokaryotes and the third is found in yeast. As a special case of methylotrophs, various amines can be used as carbon sources in trimethylamine metabolism.

## Modules complete in this genome
  Serine biosynthesis, glycerate-3P => serine (M00020)
